Gluconeogenesis in Modestobacter marinus BC501

Genome GCF_000306785.1 (Actinomycetota); 3 of 6 orthologous groups present.

- PpsA, Phosphoenolpyruvate synthase/pyruvate phosphate dikinase (COG0574; EC 2.7.9.1;EC 2.7.9.2): MODMU_RS11330 (WP_014740376.1, 289 aa), MODMU_RS11335 (WP_014740377.1, 592 aa), MODMU_RS12855 (WP_014740697.1, 805 aa)
- PckG, Phosphoenolpyruvate carboxykinase, GTP-dependent (COG1274; EC 4.1.1.32): MODMU_RS13980 (WP_041795276.1, 614 aa), MODMU_RS24965 (WP_014743197.1, 604 aa)
- SuhB, Archaeal fructose-1,6-bisphosphatase (COG0483; EC 3.1.3.11): MODMU_RS18585 (WP_041797147.1, 272 aa), MODMU_RS21745 (WP_014742543.1, 272 aa)
Not found in this genome: PckA (COG1866), Fbp (COG0158), FbpC (COG3855)
